Organism: Erigeron canadensis
Source: MapMan bin assignment (PLAZA 5.0)

Genes assigned to this bin (6):
ECA236G4382, ECA234G4582, ECA238G3689, ECA232G2088, ECA247G0981, ECA236G1767

MapMan bin: Photosynthesis > photophosphorylation > photosystem II > photosynthetic acclimation > thylakoid grana stacking > regulatory factor (CURT)
Identifier: 1.1.1.5.4.2
Parent bin: Photosynthesis > photophosphorylation > photosystem II > photosynthetic acclimation > thylakoid grana stacking
